A KEGG organism pathway
Organism: Granulosicoccus antarcticus (Prokaryotes > Bacteria > other Gammaproteobacteria > Granulosicoccus)
The steps and any description are KEGG's general ones. This genome's genes are matched to them by orthology.

Reactions
* 3-Hydroxy-3-(4-methylpent-3-en-1-yl)glutaryl-CoA => 7-Methyl-3-oxo-6-octenoyl-CoA. 3-Hydroxy-3-(4-methylpent-3-en-1-yl)glutaryl-CoA <=> 7-Methyl-3-oxo-6-octenoyl-CoA + Acetate (R08090, EC 4.1.3.4). Catalysed by hydroxymethylglutaryl-CoA lyase: yngG (IMCC3135_14190), liuE (IMCC3135_26990).
* 7-Methyl-3-oxo-6-octenoyl-CoA => 5-Methylhex-4-enoyl-CoA. 7-Methyl-3-oxo-6-octenoyl-CoA + CoA <=> 5-Methylhex-4-enoyl-CoA + Acetyl-CoA (R08091, EC 2.3.1.16). Catalysed by acetyl-CoA acyltransferase: fadA_1 (IMCC3135_15270), fadA_3 (IMCC3135_31960).
* (2E)-5-Methylhexa-2,4-dienoyl-CoA => 3-Hydroxy-5-methylhex-4-enoyl-CoA. (2E)-5-Methylhexa-2,4-dienoyl-CoA + H2O <=> 3-Hydroxy-5-methylhex-4-enoyl-CoA (R08093, EC 4.2.1.17). Catalysed by 3-hydroxyacyl-CoA dehydrogenase / enoyl-CoA hydratase / 3-hydroxybutyryl-CoA epimerase: fadJ_1 (IMCC3135_16840), fadJ_2 (IMCC3135_27265); 3-hydroxyacyl-CoA dehydrogenase / enoyl-CoA hydratase / 3-hydroxybutyryl-CoA epimerase / enoyl-CoA isomerase: fadB_2 (IMCC3135_31965).
* 3-Hydroxy-5-methylhex-4-enoyl-CoA => 5-Methyl-3-oxo-4-hexenoyl-CoA. 3-Hydroxy-5-methylhex-4-enoyl-CoA + NAD+ <=> 5-Methyl-3-oxo-4-hexenoyl-CoA + NADH + H+ (R08094, EC 1.1.1.35). Catalysed by 3-hydroxyacyl-CoA dehydrogenase / enoyl-CoA hydratase / 3-hydroxybutyryl-CoA epimerase: fadJ_1, fadJ_2; 3-hydroxyacyl-CoA dehydrogenase / enoyl-CoA hydratase / 3-hydroxybutyryl-CoA epimerase / enoyl-CoA isomerase: fadB_2.
* 5-Methyl-3-oxo-4-hexenoyl-CoA => 3-Methylcrotonyl-CoA. 5-Methyl-3-oxo-4-hexenoyl-CoA + CoA <=> 3-Methylcrotonyl-CoA + Acetyl-CoA (R08095, EC 2.3.1.16). Catalysed by acetyl-CoA acyltransferase: fadA_1, fadA_3.
* cis-2-Methyl-5-isopropylhexa-2,5-dienoyl-CoA => 3-Hydroxy-2,6-dimethyl-5-methylene-heptanoyl-CoA. cis-2-Methyl-5-isopropylhexa-2,5-dienoyl-CoA + H2O <=> 3-Hydroxy-2,6-dimethyl-5-methylene-heptanoyl-CoA (R06411, EC 4.2.1.17). Catalysed by 3-hydroxyacyl-CoA dehydrogenase / enoyl-CoA hydratase / 3-hydroxybutyryl-CoA epimerase: fadJ_1, fadJ_2; 3-hydroxyacyl-CoA dehydrogenase / enoyl-CoA hydratase / 3-hydroxybutyryl-CoA epimerase / enoyl-CoA isomerase: fadB_2.
* trans-2-Methyl-5-isopropylhexa-2,5-dienoyl-CoA => 3-Hydroxy-2,6-dimethyl-5-methylene-heptanoyl-CoA. trans-2-Methyl-5-isopropylhexa-2,5-dienoyl-CoA + H2O <=> 3-Hydroxy-2,6-dimethyl-5-methylene-heptanoyl-CoA (R06412, EC 4.2.1.17). Catalysed by 3-hydroxyacyl-CoA dehydrogenase / enoyl-CoA hydratase / 3-hydroxybutyryl-CoA epimerase: fadJ_1, fadJ_2; 3-hydroxyacyl-CoA dehydrogenase / enoyl-CoA hydratase / 3-hydroxybutyryl-CoA epimerase / enoyl-CoA isomerase: fadB_2.
* Links (R)-(+)-Citronellal and Citronellate. (R)-(+)-Citronellal + NAD+ + H2O <=> Citronellate + NADH + H+ (R08087, EC 1.2.1.-). Catalysed by citronellol/citronellal dehydrogenase: tsaC1_2 (IMCC3135_11770).
* Links (S)-(-)-Citronellal and Citronellate. (S)-(-)-Citronellal + NAD+ + H2O <=> Citronellate + NADH + H+ (R08096, EC 1.2.1.-). Catalysed by citronellol/citronellal dehydrogenase: tsaC1_2.
* Links beta-Citronellol and (R)-(+)-Citronellal. beta-Citronellol + NAD+ <=> (R)-(+)-Citronellal + NADH + H+ (R10125, EC 1.1.1.-). Catalysed by citronellol/citronellal dehydrogenase: tsaC1_2.
* Links (-)-Citronellol and (S)-(-)-Citronellal. (-)-Citronellol + NAD+ <=> (S)-(-)-Citronellal + NADH + H+ (R10126, EC 1.1.1.-). Catalysed by citronellol/citronellal dehydrogenase: tsaC1_2.

Name of this pathway: Pinene, camphor and geraniol degradation - Granulosicoccus antarcticus
KEGG pathway gai00907
Class: Metabolism > Metabolism of terpenoids and polyketides
